Nitrate reduction (assimilation) in Noviherbaspirillum humi

Class: Nitrogen metabolism. Proteins placed by automatic annotation (unreviewed entries).

Other members. Genes: SAMN06265795_11583 (A0A239KBZ5), SAMN06265795_11916 (A0A239L4I2)
